A KEGG organism pathway
Organism: Bacterioplanoides sp. SCSIO 12839 (Prokaryotes > Bacteria > other Gammaproteobacteria > Bacterioplanoides)
Projected from a reference pathway through KEGG orthologs, so not all of it need apply to this organism.
Only part of this genome's gene assignments is listed here.

Reactions:
  Succinate + Quinone => Fumarate + Hydroquinone. Quinone + Succinate <=> Hydroquinone + Fumarate (R02164, EC 1.3.5.1). Catalysed by succinate dehydrogenase flavoprotein subunit: KFF03_10555; succinate dehydrogenase iron-sulfur subunit: KFF03_10550; succinate dehydrogenase cytochrome b subunit: sdhC (KFF03_10565); succinate dehydrogenase membrane anchor subunit: sdhD (KFF03_10560).

Other genes on the map:
  ccoN (KFF03_07015): cytochrome-c oxidase, cbb3-type subunit I [K00404; EC 7.1.1.9]
  ccoO (KFF03_07010): cytochrome c oxidase cbb3-type subunit II [K00405]
  ccoP (KFF03_07000): cytochrome c oxidase cbb3-type subunit III [K00406]
  petA (KFF03_02125): ubiquinol-cytochrome c reductase iron-sulfur subunit [K00411; EC 7.1.1.8]
  KFF03_02130: cytochrome bc complex cytochrome b subunit [K00412]
  cydX (KFF03_01040): cytochrome bd-I oxidase subunit CydX [K00424; EC 7.1.1.7]
  KFF03_01030: cytochrome ubiquinol oxidase subunit I [K00425; EC 7.1.1.7]
  cydB (KFF03_01035): cytochrome d ubiquinol oxidase subunit II [K00426; EC 7.1.1.7]
  ppk1 (KFF03_16695): polyphosphate kinase 1 [K00937; EC 2.7.4.1]
  ppa (KFF03_13105): inorganic diphosphatase [K01507; EC 3.6.1.1]
  atpB (KFF03_17470): F-type H+-transporting ATPase subunit a [K02108]
  atpE (KFF03_17465): F-type H+-transporting ATPase subunit c [K02110]
  atpA (KFF03_17450): F0F1 ATP synthase subunit alpha [K02111; EC 7.1.2.2, 7.2.2.1]
  atpD (KFF03_17440): F0F1 ATP synthase subunit beta [K02112; EC 7.1.2.2, 7.2.2.1]
  atpG (KFF03_17445): F-type H+-transporting ATPase subunit gamma [K02115]
  KFF03_14290: V-type ATP synthase subunit A [K02117; EC 7.1.2.2, 7.2.2.1]
  KFF03_10115: heme o synthase [K02257; EC 2.5.1.141]
  KFF03_10120: COX15/CtaA family protein [K02259; EC 1.17.99.9]
  ctaD (KFF03_10150): cytochrome c oxidase subunit I [K02274; EC 7.1.1.9]
  coxB (KFF03_10155): cytochrome c oxidase subunit II [K02275; EC 7.1.1.9]
  KFF03_10140: cytochrome c oxidase subunit 3 [K02276; EC 7.1.1.9]
  KFF03_13865: NAD(P)/FAD-dependent oxidoreductase [K03885; EC 1.6.5.9]
  ppk2 (KFF03_06650): polyphosphate kinase 2 [K22468; EC 2.7.4.34]

Name of this pathway: Oxidative phosphorylation - Bacterioplanoides sp. SCSIO 12839
KEGG pathway bacz00190
Class: Metabolism > Energy metabolism

Modules complete in this genome:
  Cytochrome c oxidase, cbb3-type (M00156)
  Cytochrome bd ubiquinol oxidase (M00153)
  Succinate dehydrogenase, prokaryotes (M00149)
  Cytochrome bc1 complex respiratory unit (M00151)
  Cytochrome c oxidase, prokaryotes (M00155)
  F-type ATPase, prokaryotes and chloroplasts (M00157)
